Acetyl-CoA biosynthesis in Frankia torreyi

Class: Metabolic intermediate biosynthesis. Proteins placed by automatic annotation (unreviewed entries).

Sub-pathway: acetyl-CoA from acetate
Step 1 of 2: acetate kinase (EC 2.7.2.1). Genes: ackA (FF36_01066, A0A0D8BMN0)
  acetate + ATP = acetyl phosphate + ADP [RHEA:11352]
